Organism: Methanosarcina barkeri MS. Proteins placed by automatic annotation (unreviewed entries).

Member: GTP 3',8-cyclase (EC 4.1.99.22). Genes: moaA (MSBRM_3429, A0A0E3QXN8)
  GTP + AH2 + S-adenosyl-L-methionine = (8S)-3',8-cyclo-7,8-dihydroguanosine 5'-triphosphate + 5'-deoxyadenosine + L-methionine + A + H(+) [RHEA:49576]
Member: cyclic pyranopterin monophosphate synthase (EC 4.6.1.17). Genes: moaC (MSBRM_0555, A0A0E3QRU9)
  (8S)-3',8-cyclo-7,8-dihydroguanosine 5'-triphosphate = cyclic pyranopterin phosphate + diphosphate [RHEA:49580]
Other members. Genes: MSBRM_3064 (A0A0E3QYS4), MSBRM_3139 (A0A0E3QYX4)

Pathway: molybdopterin biosynthesis (cofactor biosynthesis) in Methanosarcina barkeri MS.
